A KEGG organism pathway
Organism: Brevibacillus gelatini (Prokaryotes > Bacteria > Bacilli > Brevibacillus)
Projected from a reference pathway through KEGG orthologs, so not all of it need apply to this organism.
Only part of this genome's gene assignments is listed here.

Reaction sequence 1 (genes listed for only part of it):
(1) Tetrahydrofolate <=> 5,10-Methylenetetrahydrofolate. 5,10-Methylenetetrahydrofolate + Glycine + H2O <=> Tetrahydrofolate + L-Serine (R00945, EC 2.1.2.1). Catalysed by glycine hydroxymethyltransferase: glyA (AAFJ72_19935).
(2) 5,10-Methylenetetrahydrofolate <=> 5,10-Methenyltetrahydrofolate. 5,10-Methylenetetrahydrofolate + NADP+ <=> 5,10-Methenyltetrahydrofolate + NADPH (R01220, EC 1.5.1.5). Catalysed by methylenetetrahydrofolate dehydrogenase (NADP+) / methenyltetrahydrofolate cyclohydrolase: folD (AAFJ72_09445).
(3) 5,10-Methenyltetrahydrofolate <=> 10-Formyltetrahydrofolate. 5,10-Methenyltetrahydrofolate + H2O <=> 10-Formyltetrahydrofolate + H+ (R01655, EC 3.5.4.9). Catalysed by methylenetetrahydrofolate dehydrogenase (NADP+) / methenyltetrahydrofolate cyclohydrolase: folD.
(4) 10-Formyltetrahydrofolate <=> Tetrahydrofolate. Reaction R00943.

Further reactions:
  L-Methionine => S-Adenosyl-L-methionine. Orthophosphate + Diphosphate + S-Adenosyl-L-methionine <=> ATP + L-Methionine + H2O (R00177, EC 2.5.1.6). Catalysed by S-adenosylmethionine synthetase: metK (AAFJ72_19635).
  5-Methyltetrahydrofolate <=> Tetrahydrofolate. 5-Methyltetrahydrofolate + L-Homocysteine <=> Tetrahydrofolate + L-Methionine (R00946, EC 2.1.1.13). Catalysed by 5-methyltetrahydrofolate--homocysteine methyltransferase: metH (AAFJ72_08895).
  Tetrahydrofolate <=> 5,10-Methylenetetrahydrofolate. [Protein]-S8-aminomethyldihydrolipoyllysine + Tetrahydrofolate <=> Dihydrolipoylprotein + 5,10-Methylenetetrahydrofolate + Ammonia (R04125, EC 2.1.2.10). Catalysed by glycine cleavage system T protein (aminomethyltransferase): gcvT (AAFJ72_09265).
  5,10-Methenyltetrahydrofolate => Folinic acid. Folinic acid <=> 5,10-Methenyltetrahydrofolate + H2O (R02300, EC 2.1.2.10). Catalysed by glycine cleavage system T protein (aminomethyltransferase): gcvT.
  5,10-Methenyltetrahydrofolate => Tetrahydrofolate. 5'-Phosphoribosylglycinamide + 5,10-Methenyltetrahydrofolate + H2O <=> 5'-Phosphoribosyl-N-formylglycinamide + Tetrahydrofolate (R04326, EC 2.1.2.2). Catalysed by phosphoribosylglycinamide formyltransferase 1: purN (AAFJ72_02995).
  10-Formyltetrahydrofolate => Tetrahydrofolate. 10-Formyltetrahydrofolate + H2O <=> Formate + Tetrahydrofolate (R00944, EC 3.5.1.10). Catalysed by formyltetrahydrofolate deformylase: purU (AAFJ72_06155), purU (AAFJ72_18310).
  10-Formyltetrahydrofolate <=> Tetrahydrofolate. 10-Formyltetrahydrofolate + 5'-Phosphoribosylglycinamide <=> Tetrahydrofolate + 5'-Phosphoribosyl-N-formylglycinamide (R04325, EC 2.1.2.2). Catalysed by phosphoribosylglycinamide formyltransferase 1: purN.
  10-Formyltetrahydrofolate <=> Tetrahydrofolate. 10-Formyltetrahydrofolate + 1-(5'-Phosphoribosyl)-5-amino-4-imidazolecarboxamide <=> Tetrahydrofolate + 1-(5'-Phosphoribosyl)-5-formamido-4-imidazolecarboxamide (R04560, EC 2.1.2.3). Catalysed by phosphoribosylaminoimidazolecarboxamide formyltransferase / IMP cyclohydrolase: purH (AAFJ72_03005).

Other genes on the map:
  gcvPA (AAFJ72_09270): glycine cleavage system P protein (glycine dehydrogenase) subunit 1 [K00282; EC 1.4.4.2]
  lpdA (AAFJ72_09585): dihydrolipoyl dehydrogenase [K00382; EC 1.8.1.4]
  lpdA (AAFJ72_11270): dihydrolipoyl dehydrogenase [K00382; EC 1.8.1.4]
  lpdA (AAFJ72_12175): dihydrolipoyl dehydrogenase [K00382; EC 1.8.1.4]
  lpdA (AAFJ72_21015): dihydrolipoyl dehydrogenase [K00382; EC 1.8.1.4]
  gcvH (AAFJ72_06150): glycine cleavage system H protein [K02437]
  gcvH (AAFJ72_17865): glycine cleavage system H protein [K02437]

Name of this pathway: One carbon pool by folate - Brevibacillus gelatini
KEGG pathway bgel00670
Class: Metabolism > Metabolism of cofactors and vitamins
